A KEGG organism pathway
Organism: Chlamydia pecorum PV3056/3 (Prokaryotes > Bacteria > Chlamydiota > Chlamydia)
The steps and any description are KEGG's general ones. This genome's genes are matched to them by orthology.

Interactions and regulation (reference wiring, genes placed by orthology):
- ptsI activates ptsH by phosphorylation.
- Nitrogen is linked to CPE1_0339 [ptsN]/CPE1_0340 [ptsN] (relation type not given).

Genes:
- ptsI (CPE1_0327): phosphoenolpyruvate-protein phosphotransferase [K08483; EC 2.7.3.9]
- ptsH (CPE1_0326): phosphocarrier protein HPr [K02784]
- CPE1_0339: PTS system, IIBC component [K02806; EC 2.7.1.-]
- CPE1_0340: PTS system, IIA component [K02806; EC 2.7.1.-]

This pathway is Phosphotransferase system (PTS) - Chlamydia pecorum PV3056/3.
KEGG pathway cpeo02060
Class: Environmental Information Processing > Membrane transport
